# Cell cycle organisation > cytokinesis > phragmoplast microtubule organization > microtubule plus-end-tracking protein (EB1)

Organism: Zostera marina
Source: MapMan bin assignment (PLAZA 5.0)

Genes assigned to this bin (2):
- Zosma03g33480
- Zosma05g24130

Identifier: 13.4.3.1
Parent bin: Cell cycle organisation > cytokinesis > phragmoplast microtubule organization
